One subsystem of EMBL GEMs Methyloceanibacter marginalis R 67177, a genome-scale metabolic model of Methyloceanibacter marginalis R 67177: 7 reactions and 2 genes.
The model file names no subsystems; reactions are grouped by the subsystem or pathway that their identifiers have in BiGG, VMH, KEGG or MetaCyc, so a group may be only a fragment of its pathway.

- FADH2 + O2 + 4-Hydroxyphenylacetate -> FAD + H2O + 3-4-Dihydroxyphenylacetate in the cytosol. 4 hydroxyphenylacetate 3 monooxygenase FADH2 (EC 1.14.14.9), encoded by WP_069623061.1.
- O2 + 3-4-Dihydroxyphenylacetate -> H+ + 2-Hydroxy-5-carboxymethylmuconate-Semialdehyde in the cytosol. 3 4 dihydroxyphenylacetate 2 3 dioxygenase (EC 1.13.11.15), no gene assigned.
- 5-Carboxymethyl-2-hydroxymuconate -> 5-Carboxy-2-oxohept-3-enedioate in the cytosol. 5 carboxymethyl 2 hydroxymuconate delta isomerase (EC 5.3.3.10), no gene assigned.
- H+ + 5-Carboxy-2-oxohept-3-enedioate -> CO2 + 2-Hydroxyhepta-2-4-dienedioate in the cytosol. 5 carboxy 2 oxohept 3 enedioate decarboxylation, encoded by WP_069623060.1.
- H2O + 2-Hydroxyhepta-2-4-dienedioate -> 4-Hydroxy-2-ketopimelate in the cytosol. 2hh24dd hydratase, no gene assigned.
- 4-Hydroxy-2-ketopimelate -> Pyruvate + Succinic semialdehyde in the cytosol. 4h2kpi Lyase (EC 4.1.2.52), no gene assigned.
- H+ + NADH + O2 + 4-Hydroxyphenylacetate -> H2O + NAD+ + 3-4-Dihydroxyphenylacetate in the cytosol. 4 hydroxyphenylacetate 3 monooxygenase nadh (EC 1.14.14.9), encoded by WP_069623061.1.

Genes: WP_069623061.1, WP_069623060.1

Subsystem: 4 hydroxyphenylacetate catabolism